A KEGG organism pathway
Organism: Cottoperca gobio (Eukaryotes > Animals > Fishes > other Teleostei)
Genes are placed on KEGG's reference pathway by orthology. The organism may not use every step.

## Interactions and regulation (reference wiring, genes placed by orthology)
- Key: -> activation, -| inhibition, => induced expression, =| repressed expression, --- binding, -+- dissociation, ..> indirect effect, -/- lost interaction, ... state change.
- pex1 is linked to 115005837 [PEX6]/115005838 [PEX6] (relation type not given)
- 115005837 [PEX6]/115005838 [PEX6] is linked to pex26 (relation type not given)
- pex7/115003862 [PEX7] is linked to pex5la/115005230 [PEX5] (relation type not given)
- pex5la/115005230 [PEX5] is linked to pex14 (relation type not given)
- pex13 is linked to pex14 (relation type not given)

## Genes
- idh2 (115009706): isocitrate dehydrogenase [NADP], mitochondrial-like [K00031; EC 1.1.1.42]
- 115025112: isocitrate dehydrogenase [NADP], mitochondrial isoform X1 [K00031; EC 1.1.1.42]
- idh1 (115026354): LOW QUALITY PROTEIN: isocitrate dehydrogenase [NADP] cytoplasmic [K00031; EC 1.1.1.42]
- xdh (115004954): xanthine dehydrogenase/oxidase isoform X1 [K00106; EC 1.17.1.4, 1.17.3.2]
- acox1 (115006774): peroxisomal acyl-coenzyme A oxidase 1 isoform X1 [K00232; EC 1.3.3.6]
- acox3 (115023936): peroxisomal acyl-coenzyme A oxidase 3 [K00232; EC 1.3.3.6]
- ddo (115004877): D-aspartate oxidase [K00272; EC 1.4.3.1]
- dao (115013833): D-amino-acid oxidase [K00273; EC 1.4.3.3]
- pipox (115017876): peroxisomal sarcosine oxidase [K00306; EC 1.5.3.1, 1.5.3.7]
- paox (115019948): peroxisomal N(1)-acetyl-spermine/spermidine oxidase [K00308; EC 1.5.3.13]
- phyh (115028103): phytanoyl-CoA dioxygenase, peroxisomal [K00477; EC 1.14.11.18]
- 115004784: carnitine O-acetyltransferase-like [K00624; EC 2.3.1.7]
- 115006070: carnitine O-acetyltransferase-like [K00624; EC 2.3.1.7]
- 115006071: carnitine O-acetyltransferase-like [K00624; EC 2.3.1.7]
- crat (115013808): carnitine O-acetyltransferase [K00624; EC 2.3.1.7]
- cratb (115015455): carnitine O-acetyltransferase-like [K00624; EC 2.3.1.7]
- crata (115017057): carnitine O-acetyltransferase-like [K00624; EC 2.3.1.7]
- gnpat2 (115003486): LOW QUALITY PROTEIN: dihydroxyacetone phosphate acyltransferase-like [K00649; EC 2.3.1.42]
- gnpat (115003969): dihydroxyacetone phosphate acyltransferase [K00649; EC 2.3.1.42]
- 115008157: acyl-coenzyme A thioesterase 4-like isoform X1 [K00659; EC 2.3.1.65, 3.1.2.27, 3.1.2.2]
- agps (115026365): alkyldihydroxyacetonephosphate synthase, peroxisomal [K00803; EC 2.5.1.26]
- agxta (115007237): serine--pyruvate aminotransferase, mitochondrial-like [K00830; EC 2.6.1.44, 2.6.1.45, 2.6.1.51]
- agxtb (115021989): serine--pyruvate aminotransferase-like [K00830; EC 2.6.1.44, 2.6.1.45, 2.6.1.51]
- mvk (115012964): mevalonate kinase isoform X1 [K00869; EC 2.7.1.36]
- mlycd (115009985): LOW QUALITY PROTEIN: malonyl-CoA decarboxylase, mitochondrial [K01578; EC 4.1.1.9]
- hmgcll1 (115020331): 3-hydroxymethyl-3-methylglutaryl-CoA lyase, cytoplasmic isoform X1 [K01640; EC 4.1.3.4]
- hmgcl (115027330): hydroxymethylglutaryl-CoA lyase, mitochondrial [K01640; EC 4.1.3.4]
- 115016850: alpha-methylacyl-CoA racemase-like [K01796; EC 5.1.99.4]
- acsl1a (115008068): long-chain-fatty-acid--CoA ligase 1 isoform X1 [K01897; EC 6.2.1.3]
- acsl2 (115013161): long-chain-fatty-acid--CoA ligase 1-like [K01897; EC 6.2.1.3]
- acsl4a (115014249): long-chain-fatty-acid--CoA ligase 4 [K01897; EC 6.2.1.3]
- 115014670: long-chain-fatty-acid--CoA ligase 1-like isoform X1 [K01897; EC 6.2.1.3]
- acsl3 (115018118): LOW QUALITY PROTEIN: long-chain-fatty-acid--CoA ligase 3 [K01897; EC 6.2.1.3]
- acsl6 (115018648): long-chain-fatty-acid--CoA ligase 6 [K01897; EC 6.2.1.3]
- acsl3b (115022674): long-chain-fatty-acid--CoA ligase 3-like [K01897; EC 6.2.1.3]
- acsl5 (115024262): LOW QUALITY PROTEIN: long-chain-fatty-acid--CoA ligase 5-like [K01897; EC 6.2.1.3]
- nudt12 (115014099): peroxisomal NADH pyrophosphatase NUDT12 [K03426; EC 3.6.1.22]
- cat (115010081): catalase [K03781; EC 1.11.1.6]
- sod2 (115003844): superoxide dismutase [Mn], mitochondrial [K04564; EC 1.15.1.1]
- sod1 (115019135): superoxide dismutase [Cu-Zn] [K04565; EC 1.15.1.1]
- abcd2 (115028660): ATP-binding cassette sub-family D member 2 [K05676; EC 7.6.2.4]
- abcd3a (115025540): ATP-binding cassette sub-family D member 3 isoform X1 [K05677; EC 7.6.2.4]
- abcd4 (115003463): ATP-binding cassette sub-family D member 4 [K05678; EC 7.6.2.8]
- crot (115020729): peroxisomal carnitine O-octanoyltransferase isoform X1 [K05940; EC 2.3.1.137]
- pex2 (115025474): peroxin-2 [K06664; EC 2.3.2.27, 2.3.2.36]
- acaa1 (115005273): 3-ketoacyl-CoA thiolase, peroxisomal isoform X1 [K07513; EC 2.3.1.16]
- ehhadh (115025945): peroxisomal bifunctional enzyme [K07514; EC 4.2.1.17, 1.1.1.35, 5.3.3.8]
- pecr (115022699): peroxisomal trans-2-enoyl-CoA reductase [K07753; EC 1.3.1.38]
- 115006377: very long-chain acyl-CoA synthetase-like [K08746; EC 6.2.1.-, 6.2.1.3]
- 115009923: LOW QUALITY PROTEIN: very long-chain acyl-CoA synthetase-like [K08746; EC 6.2.1.-, 6.2.1.3]
- slc27a2 (115010249): very long-chain acyl-CoA synthetase-like isoform X1 [K08746; EC 6.2.1.-, 6.2.1.3]
- 115013502: very long-chain acyl-CoA synthetase-like [K08746; EC 6.2.1.-, 6.2.1.3]
- scp2a (115022878): non-specific lipid-transfer protein [K08764; EC 2.3.1.176]
- dhrs4 (115023517): dehydrogenase/reductase SDR family member 4 [K11147; EC 1.1.-.-]
- prdx5 (115019441): peroxiredoxin-5, mitochondrial [K11187; EC 1.11.1.24]
- hao1 (115011861): hydroxyacid oxidase 1 [K11517; EC 1.1.3.15]
- hao2 (115026339): hydroxyacid oxidase 2 [K11517; EC 1.1.3.15]
- acot8 (115008355): acyl-coenzyme A thioesterase 8 [K11992; EC 3.1.2.27]
- hacl1 (115021252): LOW QUALITY PROTEIN: 2-hydroxyacyl-CoA lyase 1 [K12261; EC 4.1.2.63]
- hsd17b4 (115013548): LOW QUALITY PROTEIN: peroxisomal multifunctional enzyme type 2 [K12405; EC 1.1.1.-, 4.2.1.107, 4.2.1.119]
- ech1 (115017420): delta(3,5)-Delta(2,4)-dienoyl-CoA isomerase, mitochondrial isoform X1 [K12663; EC 5.3.3.21]
- decr2 (115024610): peroxisomal 2,4-dienoyl-CoA reductase isoform X1 [K13237; EC 1.3.1.124]
- prdx2 (115007124): peroxiredoxin-1 [K13279; EC 1.11.1.24]
- prdx1 (115022886): peroxiredoxin-1 [K13279; EC 1.11.1.24]
- gstk1 (115021860): glutathione S-transferase kappa 1 [K13299; EC 2.5.1.18]
- pex19 (115023130): peroxin-19 [K13337]
- pex1 (115015621): peroxisome biogenesis factor 1 isoform X1 [K13338; EC 3.6.4.-]
- 115005837: peroxisome assembly factor 2-like isoform X1 [K13339; EC 3.6.4.-]
- 115005838: peroxisome assembly factor 2-like isoform X1 [K13339; EC 3.6.4.-]
- pex26 (115028263): peroxin-26 [K13340]
- pex7 (115003570): peroxin-7 [K13341]
- 115003862: peroxin-7 [K13341]
- 115005230: PEX5-related protein-like [K13342]
- pex5la (115007048): PEX5-related protein [K13342]
- pex14 (115011310): peroxisomal membrane protein PEX14 isoform X1 [K13343]
- pex13 (115020489): peroxin-13 [K13344]
- pex12 (115012875): peroxin-12 [K13345]
- pex10 (115011415): peroxin-10 [K13346; EC 2.3.2.27]
- pxmp2 (115013602): peroxisomal membrane protein 2 [K13347]
- mpv17l2 (115007093): protein Mpv17 [K13348]
- 115021599: mpv17-like protein [K13349]
- pxmp4 (115008514): peroxisomal membrane protein 4 [K13350]
- pex11a (115009268): peroxisomal membrane protein 11A-like [K13351]
- pex11b (115015610): peroxisomal membrane protein 11B [K13352]
- pex11g (115007542): peroxisomal membrane protein 11C [K13353]
- slc25a17l (115012009): peroxisomal membrane protein PMP34-like [K13354]
- slc25a17 (115012108): peroxisomal membrane protein PMP34-like [K13354]
- nudt19 (115006495): nucleoside diphosphate-linked moiety X motif 19 [K13355; EC 3.6.1.77]
- 115005606: fatty acyl-CoA reductase 1-like isoform X1 [K13356; EC 1.2.1.84]
- 115005607: fatty acyl-CoA reductase 1-like isoform X1 [K13356; EC 1.2.1.84]
- nudt7 (115010007): peroxisomal coenzyme A diphosphatase NUDT7 [K17879; EC 3.6.1.77]

Name of this pathway: Peroxisome - Cottoperca gobio
KEGG pathway cgob04146
Class: Cellular Processes > Transport and catabolism

Peroxisomes are essential organelles that play a key role in redox signalling and lipid homeostasis. They contribute to many crucial metabolic processes such as fatty acid oxidation, biosynthesis of ether lipids and free radical detoxification. The biogenesis of peroxisomes starts with the early peroxins PEX3, PEX16 and PEX19 and proceeds via several steps. The import of membrane proteins into peroxisomes needs PEX19 for recognition, targeting and insertion via docking at PEX3. Matrix proteins in the cytosol are recognized by peroxisomal targeting signals (PTS) and transported to the docking complex at the peroxisomal membrane. Peroxisomes' deficiencies lead to severe and often fatal inherited peroxisomal disorders (PD). PDs are usually classified in two groups. The first group is disorders of peroxisome biogenesis which include Zellweger syndrome, and the second group is single peroxisomal enzyme deficiencies.
